Riboflavin metabolism - Glycocaulis alkaliphilus
KEGG pathway gak00740
Organism: Glycocaulis alkaliphilus (Prokaryotes > Bacteria > Alphaproteobacteria > Glycocaulis)
Genes are placed on KEGG's reference pathway by orthology. The organism may not use every step.
Only part of this genome's gene assignments is listed here.
Class: Metabolism > Metabolism of cofactors and vitamins

[Riboflavin biosynthesis, plants and bacteria, GTP => riboflavin/FMN/FAD (module M00125, partly present)]
Step 1: GTP => 2,5-Diamino-6-(5-phospho-D-ribosylamino)pyrimidin-4(3H)-one. GTP + 4 H2O <=> Formate + 2,5-Diamino-6-(5-phospho-D-ribosylamino)pyrimidin-4(3H)-one + 2 Orthophosphate (R00425, EC 3.5.4.25). Catalysed by 3,4-dihydroxy 2-butanone 4-phosphate synthase / GTP cyclohydrolase II: X907_1664.
Step 2: 2,5-Diamino-6-(5-phospho-D-ribosylamino)pyrimidin-4(3H)-one => 5-Amino-6-(5'-phosphoribosylamino)uracil. 2,5-Diamino-6-(5-phospho-D-ribosylamino)pyrimidin-4(3H)-one + H2O <=> 5-Amino-6-(5'-phosphoribosylamino)uracil + Ammonia (R03459, EC 3.5.4.26). Catalysed by diaminohydroxyphosphoribosylaminopyrimidine deaminase / 5-amino-6-(5-phosphoribosylamino)uracil reductase: X907_0496, X907_0537, X907_1666.
Step 3: 5-Amino-6-(5'-phosphoribosylamino)uracil => 5-Amino-6-(5'-phospho-D-ribitylamino)uracil. 5-Amino-6-(5'-phospho-D-ribitylamino)uracil + NADP+ <=> 5-Amino-6-(5'-phosphoribosylamino)uracil + NADPH + H+ (R03458, EC 1.1.1.193). Catalysed by diaminohydroxyphosphoribosylaminopyrimidine deaminase / 5-amino-6-(5-phosphoribosylamino)uracil reductase: X907_0496, X907_0537, X907_1666.
Step 4: 5-Amino-6-(5'-phospho-D-ribitylamino)uracil => 5-Amino-6-(1-D-ribitylamino)uracil. Reaction R07280.
Step 5: New starting compound: D-Ribulose 5-phosphate => L-3,4-Dihydroxybutan-2-one 4-phosphate. D-Ribulose 5-phosphate <=> L-3,4-Dihydroxybutan-2-one 4-phosphate + Formate (R07281, EC 4.1.99.12). Catalysed by 3,4-dihydroxy 2-butanone 4-phosphate synthase / GTP cyclohydrolase II: X907_1664.
Step 6: 5-Amino-6-(1-D-ribitylamino)uracil + L-3,4-Dihydroxybutan-2-one 4-phosphate => 6,7-Dimethyl-8-(D-ribityl)lumazine. 5-Amino-6-(1-D-ribitylamino)uracil + L-3,4-Dihydroxybutan-2-one 4-phosphate <=> 6,7-Dimethyl-8-(D-ribityl)lumazine + 2 H2O + Orthophosphate (R04457, EC 2.5.1.78). Catalysed by 6,7-dimethyl-8-ribityllumazine synthase: X907_1663.
Step 7: 6,7-Dimethyl-8-(D-ribityl)lumazine => Riboflavin. 2 6,7-Dimethyl-8-(D-ribityl)lumazine <=> Riboflavin + 5-Amino-6-(1-D-ribitylamino)uracil (R00066, EC 2.5.1.9). Catalysed by riboflavin synthase: X907_1665.
Step 8: Riboflavin => FMN. ATP + Riboflavin <=> ADP + FMN (R00549, EC 2.7.1.26). Catalysed by riboflavin kinase / FMN adenylyltransferase: X907_0955.
Step 9: FMN => FAD. ATP + FMN <=> Diphosphate + FAD (R00161, EC 2.7.7.2). Catalysed by riboflavin kinase / FMN adenylyltransferase: X907_0955.

[Further reactions]
- Dimethylallyl phosphate + Reduced FMN => Prenylated FMNH2. Dimethylallyl phosphate + Reduced FMN <=> Prenylated FMNH2 + Orthophosphate (R11225, EC 2.5.1.129). Catalysed by flavin prenyltransferase: X907_2636.
